Organism: Campylobacter estrildidarum. Proteins placed by automatic annotation (unreviewed entries).

Other members. Genes: CQA69_06255 (A0A4U7BFR8)

Pathway: sucrose metabolism (glycan biosynthesis) in Campylobacter estrildidarum.
